Organism: Picosynechococcus sp. PCC 7002, genome GCF_000019485.1 (Cyanobacteriota); 1 of 4 orthologous groups of one pathway present.

- TamB, Autotransporter translocation and assembly protein TamB (COG2911): SYNPCC7002_RS00210 (WP_012305682.1, 1931 aa)
Not found in this genome: FhaC (COG2831), Hia (COG5295), EstA (COG5571)

Pathway or system: Type V secretion system.
